AGORA2 Bacteroides fragilis ERR2230137: Aminosugar metabolism
Organism: Bacteroides fragilis ERR2230137
18 reactions and 42 genes.

reaction | equation | compartment | EC | gene rule | PMID
N-Acetylneuraminate lyase | N-acetylneuraminate => N-acetyl-D-mannosamine + Pyruvate | cytosol | 4.1.3.3 | ERR2230137.contigs.RAST.CDS.470 or ERR2230137.contigs.RAST.CDS.1304 | -
N-Acetylglucosamine 2-Epimerase | N-acetyl-D-glucosamine <=> N-acetyl-D-mannosamine | cytosol | 5.1.3.8 | ERR2230137.contigs.RAST.CDS.3177 or ERR2230137.contigs.RAST.CDS.1305 | -
N-Acetyl-D-Mannosamine Kinase | N-acetyl-D-mannosamine + ATP => N-acetyl-D-mannosamine 6-phosphate(2-) + ADP + H+ | cytosol | 2.7.1.60 | - | -
N-acetylmannosamine 6-phosphate epimerase | N-acetyl-D-mannosamine 6-phosphate(2-) <=> N-acetyl-D-glucosamine 6-phosphate(2-) | cytosol | 5.1.3.9 | - | -
N-Acetylglucosamine-6-Phosphate Deacetylase | N-acetyl-D-glucosamine 6-phosphate(2-) + H2O => Acetate + D-Glucosamine 6-phosphate | cytosol | 3.5.1.25 | ERR2230137.contigs.RAST.CDS.1776 or ERR2230137.contigs.RAST.CDS.654 | -
Glucosamine-6-Phosphate Deaminase | D-Glucosamine 6-phosphate + H2O => D-Fructose 6-phosphate + Ammonium | cytosol | 3.5.99.6 | ERR2230137.contigs.RAST.CDS.1965 or ERR2230137.contigs.RAST.CDS.1775 | -
Glutamine-Fructose-6-Phosphate Transaminase | D-Fructose 6-phosphate + L-glutamine => D-Glucosamine 6-phosphate + L-glutamate | cytosol | 2.6.1.16 | ERR2230137.contigs.RAST.CDS.1516 | -
UDP-N-acetyl-D-glucosamine 2-epimerase (Hydrolysis) | H2O + UDP-N-acetyl-alpha-D-glucosamine(2-) <=> N-acetyl-D-mannosamine + H+ + UDP | cytosol | 3.2.1.183, 5.1.3.14, 5.1.3.7 | ERR2230137.contigs.RAST.CDS.2496 or ERR2230137.contigs.RAST.CDS.1850 or ERR2230137.contigs.RAST.CDS.938 or ERR2230137.contigs.RAST.CDS.402 | -
Hexosaminidase | N,N-diacetylchitobiose + H2O <=> 2 N-acetyl-D-glucosamine | cytosol | 3.2.1.52 | ERR2230137.contigs.RAST.CDS.4035 or ERR2230137.contigs.RAST.CDS.3479 or ERR2230137.contigs.RAST.CDS.218 or ERR2230137.contigs.RAST.CDS.220 or ERR2230137.contigs.RAST.CDS.487 or ERR2230137.contigs.RAST.CDS.2830 or ERR2230137.contigs.RAST.CDS.2829 or ERR2230137.contigs.RAST.CDS.214 or ERR2230137.contigs.RAST.CDS.1636 or ERR2230137.contigs.RAST.CDS.1633 or ERR2230137.contigs.RAST.CDS.3059 or ERR2230137.contigs.RAST.CDS.1914 or ERR2230137.contigs.RAST.CDS.1626 | -
CMP Sialic Acid Synthase | N-acetylneuraminate + CTP => CMP-N-acetyl-beta-neuraminate(2-) + Diphosphate | cytosol | 2.7.7.43 | ERR2230137.contigs.RAST.CDS.4546 or ERR2230137.contigs.RAST.CDS.215 | -
Hexokinase (D-Glucosamine:ATP) | ATP + D-Glucosamine => ADP + D-Glucosamine 6-phosphate + H+ | cytosol | 2.7.1.1, 2.7.1.8 | - | -
UDP-N-Acetylglucosamine Diphosphorylase | N-Acetyl-D-glucosamine 1-phosphate + H+ + UTP => Diphosphate + UDP-N-acetyl-alpha-D-glucosamine(2-) | cytosol | 2.7.7.23 | - | -
UDP-N-acetylglucosamine 2-epimerase | UDP-N-acetyl-alpha-D-glucosamine(2-) <=> UDP-N-acetyl-D-mannosamine | cytosol | 5.1.3.14 | ERR2230137.contigs.RAST.CDS.402 or ERR2230137.contigs.RAST.CDS.938 or ERR2230137.contigs.RAST.CDS.1850 or ERR2230137.contigs.RAST.CDS.2496 | -
beta-1,4-N-acetylmannosaminyltransferase | UDP-N-acetyl-D-mannosamine + Undecaprenyl diphospho N-acetyl-glucosamine <=> N-Acetyl-beta-D-mannosaminyl-1,4-N-acetyl-D- glucosaminyldiphosphoundecaprenol + H+ + UDP | cytosol | 2.4.1.187 | ERR2230137.contigs.RAST.CDS.597 | -
UDP-N-acetyl-D-mannosamine oxidoreductase | H2O + 2 NAD+ + UDP-N-acetyl-D-mannosamine => 3 H+ + 2 NADH + UDP-N-acetyl-D-mannosaminouronate | cytosol | 1.1.1.336 | ERR2230137.contigs.RAST.CDS.1449 or ERR2230137.contigs.RAST.CDS.2497 | -
UDP-N-Acetylglucosamine 4-Epimerase | UDP-N-acetyl-alpha-D-glucosamine(2-) <=> UDP-N-acetyl-D-galactosamine(2-) | cytosol | 5.1.3.7 | ERR2230137.contigs.RAST.CDS.1844 or ERR2230137.contigs.RAST.CDS.420 or ERR2230137.contigs.RAST.CDS.2442 or ERR2230137.contigs.RAST.CDS.1465 or ERR2230137.contigs.RAST.CDS.1444 or ERR2230137.contigs.RAST.CDS.3134 or ERR2230137.contigs.RAST.CDS.47 or ERR2230137.contigs.RAST.CDS.1152 | -
UDP-N-acetylglucosamine acyltransferase | (R)-3-Hydroxytetradecanoyl-[acyl-carrier protein] + UDP-N-acetyl-alpha-D-glucosamine(2-) <=> acyl carrier protein + UDP-3-O-(3-hydroxytetradecanoyl)-N-acetylglucosamine | cytosol | 2.3.1.129 | ERR2230137.contigs.RAST.CDS.3802 or ERR2230137.contigs.RAST.CDS.4683 | -
UDP-N-acetylglucosamine 1-carboxyvinyltransferase (EC 2.5.1.7) | Phosphoenolpyruvate + UDP-N-acetyl-alpha-D-glucosamine(2-) <=> phosphate + UDP-N-acetyl-3-O-(1-carboxyvinyl)-D-glucosamine | cytosol | 2.5.1.7 | ERR2230137.contigs.RAST.CDS.3599 | -